Clusters of the STRING functional association network
Organism: Acinetobacter ursingii

rRNA base methylation, and HTH ArsR-type DNA-binding domain: C5B41_16910, CJ183_04185, GCA_000934145_01325, CJ183_04200, CJ183_18705
Mixed, incl. Xanthine transport, and Regulation of secretion: CJ183_10090, CJ183_10095, CJ183_20270, CJ183_20275, mscL
Mixed, incl. Pseudouridine synthesis, and Cell death: CJ183_04640, CJ183_04630, CJ183_04625, GCA_000934145_00113, C5B41_10245, C5B41_01610, CJ183_09845, GCA_000934145_01698, hflX, GCA_000934145_01700, CJ183_08310, CJ183_13730, CJ183_13740, CJ183_13750, GCA_000934145_02254, CJ183_13800, GCA_000934145_02964, CJ183_10500, CJ183_10495, GCA_000934145_02968, CJ183_10490
Mixed, incl. Pseudouridine synthesis, and Chromosome segregation: CJ183_04640, CJ183_04630, CJ183_04625, GCA_000934145_00113, C5B41_10245, CJ183_08310, CJ183_13730, CJ183_13740, CJ183_13750, GCA_000934145_02254, CJ183_13800, GCA_000934145_02964, CJ183_10500, CJ183_10495, GCA_000934145_02968, CJ183_10490
Mixed, incl. Pseudouridine synthesis, and Chromosome segregation: CJ183_04640, CJ183_04630, CJ183_04625, GCA_000934145_00113, C5B41_10245, CJ183_08310, GCA_000934145_02964, CJ183_10500, CJ183_10495, GCA_000934145_02968, CJ183_10490
RNA pseudouridylate synthase, and Chromosome segregation: CJ183_04640, CJ183_04630, CJ183_04625, GCA_000934145_00113, CJ183_08310
Mixed, incl. Sigma-70, region 4, and SpoU rRNA Methylase family: GCA_000934145_02964, CJ183_10500, CJ183_10495, GCA_000934145_02968, CJ183_10490
Mixed, incl. HD domain, and rRNA (uridine) methyltransferase activity: CJ183_13730, CJ183_13740, CJ183_13750, GCA_000934145_02254, CJ183_13800
Cell death, and Uncharacterized protein conserved in bacteria (DUF2147): C5B41_01610, CJ183_09845, GCA_000934145_01698, hflX, GCA_000934145_01700
Mixed, incl. Clp amino terminal domain, pathogenicity island component, and Protein catabolic process: GCA_000934145_01432, clpA, CJ183_16705, CJ183_16700, CJ183_16680
Mixed, incl. Nicotinate and nicotinamide metabolism, and Cellular modified amino acid biosynthetic process: C5B41_00930, CJ183_02840, panD, folP, CJ183_16505, GCA_000934145_01093, CJ183_16510, CJ183_16520, GCA_000934145_01096, nadE, CJ183_09380, pncB, CJ183_20655, GCA_000934145_01622, ppnK, CJ183_03525, GCA_000934145_01867, CJ183_03530, CJ183_03760, CJ183_03770, CJ183_03790, CJ183_03795, CJ183_03800, folK, panB, CJ183_19970, CJ183_19975, CJ183_19980, CJ183_19985, CJ183_08420, CJ183_08885, GCA_000934145_02324, CJ183_01975, CJ183_01970, CJ183_11970, CJ183_12965, CJ183_12970, CJ183_12975, CJ183_12980, CJ183_12985, CJ183_12990, CJ183_12995, CJ183_13000, CJ183_13005, CJ183_17735
Mixed, incl. Cellular modified amino acid biosynthetic process, and P-type potassium transmembrane transporter activity: panD, folP, CJ183_03760, CJ183_03770, CJ183_03790, CJ183_03795, CJ183_03800, folK, panB, CJ183_19970, CJ183_19975, CJ183_19980, CJ183_19985, GCA_000934145_02324, CJ183_01975, CJ183_01970, CJ183_12965, CJ183_12970, CJ183_12975, CJ183_12980, CJ183_12985, CJ183_12990, CJ183_12995, CJ183_13000, CJ183_13005
Mixed, incl. Pantothenate biosynthetic process, and Phosphotransferase system (PTS): panD, CJ183_03790, CJ183_03795, CJ183_03800, panB, CJ183_19970, CJ183_19975, CJ183_19980, CJ183_19985, GCA_000934145_02324, CJ183_01975, CJ183_01970
Mixed, incl. RNA repair, and UTP metabolic process: CJ183_03790, CJ183_03795, CJ183_03800, CJ183_19975, CJ183_19985
Folic acid biosynthetic process, and P-type potassium transmembrane transporter activity: folP, folK, CJ183_12965, CJ183_12970, CJ183_12975, CJ183_12980, CJ183_12985, CJ183_12990, CJ183_12995, CJ183_13000, CJ183_13005
Folic acid biosynthetic process, and Regulation of ketone biosynthetic process: folP, folK, CJ183_12965, CJ183_12995, CJ183_13000, CJ183_13005
P-type potassium transmembrane transporter activity, and Phosphorelay response regulator activity: CJ183_12970, CJ183_12975, CJ183_12980, CJ183_12985, CJ183_12990
Nicotinate and nicotinamide metabolism, and YceI-like domain: C5B41_00930, CJ183_02840, CJ183_16505, GCA_000934145_01093, CJ183_16510, CJ183_16520, GCA_000934145_01096, nadE, CJ183_09380, pncB, CJ183_20655, GCA_000934145_01622, ppnK, CJ183_03525, GCA_000934145_01867, CJ183_03530, CJ183_08420, CJ183_08885, CJ183_11970, CJ183_17735
Nicotinate and nicotinamide metabolism: C5B41_00930, CJ183_02840, nadE, CJ183_09380, pncB, CJ183_20655, GCA_000934145_01622, ppnK, CJ183_03525, GCA_000934145_01867, CJ183_03530, CJ183_08420, CJ183_08885, CJ183_11970, CJ183_17735
Nicotinate and nicotinamide metabolism: nadE, ppnK, CJ183_08420, CJ183_11970, CJ183_17735
Pyridine nucleotide biosynthesis, and Quinolinate metabolic process: C5B41_00930, CJ183_02840, CJ183_09380, pncB, CJ183_08885
Mixed, incl. Dienelactone hydrolase family, and Nucleoside transport: CJ183_16505, GCA_000934145_01093, CJ183_16510, CJ183_16520, GCA_000934145_01096
Mostly uncharacterized, incl. Cell cycle, and Exodeoxyribonuclease V complex: GCA_000934145_00037, C5B41_01175, CJ183_19155, ubiA, ubiC, CJ183_12200, CJ183_00970, CJ183_05610, CJ183_08640, C5B41_14680, CJ183_17570, CJ183_17575, CJ183_16340, CJ183_16345, CJ183_16570, CJ183_09250, GCA_000934145_01288, CJ183_04055, CJ183_04170, CJ183_08105, C5B41_15325, GCA_000934145_01495, CJ183_10205, CJ183_10200, CJ183_06855, GCA_000934145_01615, CJ183_20290, CJ183_21055, CJ183_15115, CJ183_15120, GCA_000934145_01979, CJ183_08260, CJ183_08265, CJ183_08835, CJ183_02250, CJ183_02190, CJ183_02080, CJ183_01730, CJ183_01720, recD, CJ183_01575, CJ183_01560, CJ183_01550, CJ183_01545, ftsL, CJ183_21510, CJ183_11880, CJ183_11895, CJ183_15465, CJ183_12935, CJ183_12945, CJ183_13585, CJ183_13475, CJ183_19695
Mostly uncharacterized, incl. Cell cycle, and TAM protein secretion complex: GCA_000934145_00037, C5B41_01175, CJ183_19155, ubiA, ubiC, CJ183_12200, CJ183_00970, CJ183_05610, CJ183_08640, C5B41_14680, CJ183_17570, CJ183_17575, CJ183_16340, CJ183_16345, CJ183_16570, CJ183_09250, GCA_000934145_01288, CJ183_04055, CJ183_04170, CJ183_08105, C5B41_15325, GCA_000934145_01495, CJ183_10205, CJ183_10200, CJ183_06855, GCA_000934145_01615, CJ183_20290, CJ183_21055, CJ183_15115, CJ183_15120, GCA_000934145_01979, CJ183_08260, CJ183_08265, CJ183_08835, CJ183_02250, CJ183_02190, CJ183_02080, CJ183_01730, CJ183_01720, ftsL, CJ183_21510, CJ183_11880, CJ183_11895, CJ183_15465, CJ183_12935, CJ183_12945, CJ183_13585, CJ183_13475, CJ183_19695
Mostly uncharacterized, incl. Cell cycle, and TAM protein secretion complex: GCA_000934145_00037, C5B41_01175, CJ183_12200, CJ183_00970, CJ183_05610, CJ183_08640, C5B41_14680, CJ183_17570, CJ183_17575, CJ183_16570, CJ183_09250, GCA_000934145_01288, CJ183_04055, CJ183_04170, CJ183_08105, C5B41_15325, GCA_000934145_01495, CJ183_10205, CJ183_10200, CJ183_06855, GCA_000934145_01615, CJ183_20290, CJ183_21055, CJ183_15115, CJ183_15120, GCA_000934145_01979, CJ183_08260, CJ183_08265, CJ183_08835, CJ183_02250, CJ183_02190, CJ183_02080, CJ183_01730, CJ183_01720, ftsL, CJ183_21510, CJ183_11880, CJ183_11895, CJ183_15465, CJ183_12935, CJ183_12945, CJ183_13585, CJ183_13475, CJ183_19695
Mixed, incl. Cell cycle, and TAM protein secretion complex: GCA_000934145_00037, C5B41_01175, CJ183_12200, CJ183_00970, C5B41_14680, CJ183_17570, CJ183_17575, CJ183_16570, CJ183_09250, CJ183_04055, CJ183_04170, C5B41_15325, GCA_000934145_01495, CJ183_06855, GCA_000934145_01615, CJ183_21055, CJ183_08835, CJ183_02250, CJ183_02190, CJ183_02080, CJ183_01730, CJ183_01720, ftsL, CJ183_21510, CJ183_11880, CJ183_11895, CJ183_15465, CJ183_12935, CJ183_12945, CJ183_13585, CJ183_13475, CJ183_19695
Mostly uncharacterized, incl. TAM protein secretion complex, and Biological process involved in interspecies interaction between organisms: GCA_000934145_00037, C5B41_01175, CJ183_00970, C5B41_14680, CJ183_17570, CJ183_17575, CJ183_16570, CJ183_09250, CJ183_04170, GCA_000934145_01495, CJ183_06855, GCA_000934145_01615, CJ183_21055, CJ183_08835, CJ183_02250, CJ183_02190, CJ183_02080, CJ183_01730, CJ183_01720, CJ183_21510, CJ183_11880, CJ183_12935, CJ183_12945, CJ183_13585, CJ183_13475
Mostly uncharacterized, incl. TAM protein secretion complex, and RDD family: GCA_000934145_00037, C5B41_01175, C5B41_14680, CJ183_17570, CJ183_17575, CJ183_09250, CJ183_04170, GCA_000934145_01495, GCA_000934145_01615, CJ183_08835, CJ183_02190, CJ183_02080, CJ183_21510, CJ183_12935, CJ183_12945, CJ183_13585, CJ183_13475
Mixed, incl. RDD family, and SPOR domain: GCA_000934145_00037, C5B41_01175, C5B41_14680, CJ183_09250, GCA_000934145_01615, CJ183_08835, CJ183_02190, CJ183_02080, CJ183_21510, CJ183_13585
Mixed, incl. SPOR domain, and SCP2 sterol-binding domain superfamily: C5B41_14680, CJ183_09250, GCA_000934145_01615, CJ183_08835, CJ183_02080
Reproduction, and SPOR domain: CJ183_04055, C5B41_15325, ftsL, CJ183_11895, CJ183_19695
Mixed, incl. Putative MetA-pathway of phenol degradation, and Outer membrane porin, OprD family: CJ183_05610, CJ183_08640, GCA_000934145_01288, CJ183_08105, GCA_000934145_01979
Exodeoxyribonuclease V activity, and tRNA wobble uridine modification: recD, CJ183_01575, CJ183_01560, CJ183_01550, CJ183_01545
Mixed, incl. MatE, and Cell-cell signaling: CJ183_03825, CJ183_03830, CJ183_03840, CJ183_03845, CJ183_03850
Mixed, incl. Peptidase C39 family, and Xylan catabolic process: CJ183_20410, CJ183_17560, CJ183_17565, CJ183_14130, CJ183_14125
Mixed, incl. HIT domain, and DUF218 domain: CJ183_12750, CJ183_12755, CJ183_12770, CJ183_12775, CJ183_12780, CJ183_12790, CJ183_12805
Mixed, incl. External side of plasma membrane, and Domain of unknown function (DUF4442): C5B41_13880, CJ183_20210, CJ183_20215, CJ183_07610, CJ183_05455, CJ183_16860
Mixed, incl. RNA phosphodiester bond hydrolysis, endonucleolytic, and GTP metabolic process: CJ183_16365, CJ183_16370, CJ183_16375, CJ183_16380, CJ183_16385, CJ183_16400, GCA_000934145_02372, CJ183_01695, CJ183_01690, lnt
RNA phosphodiester bond hydrolysis, endonucleolytic, and Methylthiotransferase activity: CJ183_16365, CJ183_16370, CJ183_16375, CJ183_16380, CJ183_16385
Mixed, incl. Sodium:proton antiporter activity, and Ubiquinone metabolic process: ubiG, GCA_000934145_02032, CJ183_08450, CJ183_08455, CJ183_08460, C5B41_04935, CJ183_08470, CJ183_08475, C5B41_00470, CJ183_01535, CJ183_01525, C5B41_00485, CJ183_01515, CJ183_01510, CJ183_01490, C5B41_00510, CJ183_01480, C5B41_00520, CJ183_01460, C5B41_00530, C5B41_00535, C5B41_00540, CJ183_12960
